Phosphate and sulfur in Hymenobacter psychrophilus CGMCC 1 8975
Subsystem of EMBL GEMs Hymenobacter psychrophilus CGMCC 1 8975, a genome-scale metabolic model of Hymenobacter psychrophilus CGMCC 1 8975. It holds 3 reactions and 1 gene.
The model file names no subsystems; reactions are grouped by the subsystem or pathway that their identifiers have in BiGG, VMH, KEGG or MetaCyc, so a group may be only a fragment of its pathway.

reaction | equation | compartment | EC | gene rule | PMID
FDMO_1: FmnRD dependent monooxygenase  methanesulfonate | Methanesulfonate + O2 + Flavin mononucleotide reduced -> Formaldehyde + FMN + H+ + H2O + Sulfite | cytosol | - | WP_092742986.1 | -
FDMO3_1: FMN dependent monooxygenase  hexanesulfonate | O2 + Flavin mononucleotide reduced + Hexanesulfonate -> FMN + H+ + H2O + Sulfite + Hexanal | cytosol | - | WP_092742986.1 | -
FDMO4_1: FMN dependent monooxygenase  taurine | O2 + Taurine + Flavin mononucleotide reduced -> FMN + H+ + H2O + Sulfite + Aminoacetaldehyde | cytosol | - | WP_092742986.1 | -